Pyruvate fermentation to lactate in Listeria cornellensis FSL F6-0969

Class: Fermentation. Proteins placed by automatic annotation (unreviewed entries).

Sub-pathway: (S)-lactate from pyruvate
Step 1 of 1: L-lactate dehydrogenase (EC 1.1.1.27). Genes: ldh (PCORN_12952, W7BLN4), ldh (PCORN_09422, W7BXL6), ldh (PCORN_05151, W7CF56)
  (S)-lactate + NAD(+) = pyruvate + NADH + H(+) [RHEA:23444]
